Menaquinone biosynthesis in Marichromatium purpuratum 984

Genome GCF_000224005.2 (Gammaproteobacteria); 7 of 12 orthologous groups present.

- MenF, Isochorismate synthase (COG1169; EC 5.4.4.2): MARPU_RS01990 (WP_005222342.1, 463 aa)
- MenD, 2-succinyl-5-enolpyruvyl-6-hydroxy-3-cyclohexene-1-carboxylate synthase (COG1165; EC 2.2.1.9): MARPU_RS01985 (WP_005222340.1, 568 aa)
- MenH, 2-succinyl-6-hydroxy-2,4-cyclohexadiene-1-carboxylate synthase (COG0596; EC 4.2.99.20): MARPU_RS00320 (WP_005222129.1, 324 aa), MARPU_RS01995 (WP_005222344.1, 312 aa), MARPU_RS02710 (WP_005222638.1, 295 aa), MARPU_RS04525 (WP_005220250.1, 240 aa), MARPU_RS07960 (WP_005223874.1, 296 aa), MARPU_RS11930 (WP_005223457.1, 252 aa), MARPU_RS12530 (WP_005221670.1, 307 aa), MARPU_RS13145 (WP_005221433.1, 296 aa), MARPU_RS13355 (WP_005221358.1, 272 aa), MARPU_RS17210 (WP_005224220.1, 298 aa)
- MenE/FadK, O-succinylbenzoic acid-CoA ligase (COG0318; EC 6.2.1.26): MARPU_RS03340 (WP_005224703.1, 510 aa), MARPU_RS08115 (WP_005223906.1, 552 aa), MARPU_RS09270 (WP_005224792.1, 922 aa), MARPU_RS09870 (WP_005224233.1, 562 aa), MARPU_RS13645 (WP_005221244.1, 472 aa), MARPU_RS14215 (WP_005224085.1, 505 aa), MARPU_RS15725 (WP_005223067.1, 1134 aa)
- MenB, 1,4-dihydroxy-2-naphthoyl-CoA synthase (COG0447; EC 4.1.3.36): MARPU_RS01980 (WP_190287874.1, 273 aa)
- FadM, 1,4-dihydroxy-2-naphthoyl-CoA hydrolase (COG0824; EC 3.1.2.28): MARPU_RS11135 (WP_005223672.1, 148 aa), MARPU_RS13595 (WP_232229476.1, 174 aa)
- MenA, 1,4-dihydroxy-2-naphthoate polyprenyltransferase (COG1575; EC 2.5.1.74): MARPU_RS01975 (WP_005222336.1, 293 aa)
Not found in this genome: MenC (COG1441), MqnA (COG1427), Add (COG1816), MtnN (COG0775), MqnD (COG2107)
